Organism: Mus musculus
Source: Rat Genome Database disease ontology annotations
Evidence codes: ISO sequence orthology

Genes annotated directly (1):
- Wdr19 (WD repeat domain 19): ISO from OMIM; ISO from ClinVar PMID:16199547

Disease: Senior-Loken syndrome 8
A Senior-Loken syndrome that has material basis in homozygous or compound heterozygous mutation in the WDR19 gene on chromosome 4p14.
Identifier: DOID:0061282
Synonyms: SLSN8
Parent terms: is a Senior-Loken syndrome
